One subsystem of EMBL GEMs Listeria booriae FSL A5 0281, a genome-scale metabolic model of Listeria booriae FSL A5 0281: 21 reactions and 21 genes.
The model file names no subsystems; reactions are grouped by the subsystem or pathway that their identifiers have in BiGG, VMH, KEGG or MetaCyc, so a group may be only a fragment of its pathway.

1. 3-deoxy-D-arabino-heptulosonate 7-phosphate synthetase, EC 2.5.1.54
   D-Erythrose 4-phosphate + H2O + Phosphoenolpyruvate => 2-Dehydro-3-deoxy-D-arabino-heptonate 7-phosphate + Phosphate  (cytosol)
   Genes: EP57_RS14165 [WP_036087722_1]

2. 3-dehydroquinate synthase, EC 4.2.3.4
   2-Dehydro-3-deoxy-D-arabino-heptonate 7-phosphate => 3-Dehydroquinate + Phosphate  (cytosol)
   Genes: aroB [WP_036085840_1]

3. 3-dehydroquinate dehydratase, irreversible, EC 4.2.1.10
   3-Dehydroquinate => 3-Dehydroshikimate + H2O  (cytosol)
   Genes: aroD [WP_036088071_1]

4. Shikimate dehydrogenase, EC 1.1.1.282
   3-Dehydroshikimate + H+ + Nicotinamide adenine dinucleotide phosphate - reduced <=> Nicotinamide adenine dinucleotide phosphate + Shikimate  (cytosol)
   Genes: aroE [WP_036085230_1]

5. Shikimate kinase, EC 2.7.1.71
   ATP + Shikimate => ADP + H+ + Shikimate 5-phosphate  (cytosol)
   Genes: EP57_RS06900 [WP_077916808_1]

6. 3-phosphoshikimate 1-carboxyvinyltransferase, EC 2.5.1.19
   Phosphoenolpyruvate + Shikimate 5-phosphate <=> 5-O-(1-Carboxyvinyl)-3-phosphoshikimate + Phosphate  (cytosol)
   Genes: aroA [WP_036085835_1]

7. Chorismate synthase, EC 4.2.3.5
   5-O-(1-Carboxyvinyl)-3-phosphoshikimate => Chorismate + Phosphate  (cytosol)
   Genes: aroC [WP_036085841_1]

8. Anthranilate synthase, EC 4.1.3.27
   Chorismate + L-Glutamine => Anthranilate + L-Glutamate + H+ + Pyruvate  (cytosol)
   Genes: trpD [WP_077916874_1] or WP_077916880.1 or (EP57_RS05515 [WP_036084894_1] and trpE [WP_036087658_1])

9. Anthranilate phosphoribosyltransferase, EC 2.4.2.18
   Anthranilate + 5-Phospho-alpha-D-ribose 1-diphosphate => Diphosphate + N-(5-Phospho-D-ribosyl)anthranilate  (cytosol)
   Genes: trpD [WP_077916874_1]

10. Phosphoribosylanthranilate isomerase (irreversible), EC 5.3.1.24
   N-(5-Phospho-D-ribosyl)anthranilate => 1-(2-Carboxyphenylamino)-1-deoxy-D-ribulose 5-phosphate  (cytosol)
   Genes: EP57_RS14010 [WP_036087668_1]

11. Indole-3-glycerol-phosphate synthase, EC 4.1.1.48
   1-(2-Carboxyphenylamino)-1-deoxy-D-ribulose 5-phosphate + H+ => C'-(3-Indolyl)-glycerol 3-phosphate + CO2 + H2O  (cytosol)
   Genes: trpC [WP_036087666_1]

12. Tryptophan synthase (indoleglycerol phosphate), EC 4.2.1.20
   C'-(3-Indolyl)-glycerol 3-phosphate + L-Serine => Glyceraldehyde 3-phosphate + H2O + L-Tryptophan  (cytosol)
   Genes: trpB [WP_036087671_1] and trpA [WP_036087672_1]

13. Tryptophanase (L-tryptophan), EC 4.1.99.1
   H2O + L-Tryptophan <=> Indole + Ammonium + Pyruvate  (cytosol)

14. Tryptophan synthase (indole), EC 4.2.1.20
   Indole + L-Serine => H2O + L-Tryptophan  (cytosol)
   Genes: trpB [WP_036087671_1]

15. Tryptophan synthase (indoleglycerol phosphate), EC 4.2.1.20
   C'-(3-Indolyl)-glycerol 3-phosphate => Glyceraldehyde 3-phosphate + Indole  (cytosol)
   Genes: trpA [WP_036087672_1]

16. Phenylalanine transaminase, EC 2.6.1.9
   2-Oxoglutarate + L-Phenylalanine <=> L-Glutamate + Phenylpyruvate  (cytosol)
   Genes: hisC [WP_036085838_1] or EP57_RS09860 [WP_036086302_1] or hisH [WP_036087007_1]

17. Tyrosine transaminase, EC 2.6.1.1, 2.6.1.5, 2.6.1.57
   2-Oxoglutarate + L-Tyrosine <=> 3-(4-Hydroxyphenyl)pyruvate + L-Glutamate  (cytosol)
   Genes: hisC [WP_036085838_1] or EP57_RS09860 [WP_036086302_1] or hisH [WP_036087007_1]

18. Chorismate mutase, EC 5.4.99.5
   Chorismate => Prephenate  (cytosol)
   Genes: WP_036085839.1 or EP57_RS14165 [WP_036087722_1]

19. Prephenate dehydrogenase, EC 1.3.1.12
   Nicotinamide adenine dinucleotide + Prephenate => 3-(4-Hydroxyphenyl)pyruvate + CO2 + Nicotinamide adenine dinucleotide - reduced  (cytosol)
   Genes: EP57_RS08505 [WP_036085837_1]

20. Prephenate dehydratase, EC 4.2.1.91
   H+ + Prephenate => CO2 + H2O + Phenylpyruvate  (cytosol)
   Genes: pheA [WP_036087868_1]

21. Indole 3 pyruvate decarboxylase, EC 4.1.1.74
   H+ + Indolepyruvate <=> CO2 + Indole 3 acetaldehyde  (cytosol)

Genes: trpD, WP_077916880.1, EP57_RS05515, trpE, WP_036085839.1, EP57_RS14165, aroC, aroB, aroD, trpC, hisC, EP57_RS09860, hisH, EP57_RS08505, pheA, EP57_RS14010, aroA, aroE, EP57_RS06900, trpB, trpA

Subsystem: Tyrosine, Tryptophan, and Phenylalanine Metabolism